LPS lipid A biosynthesis in Mycobacterium heckeshornense

Class: Bacterial outer membrane biogenesis. Proteins placed by automatic annotation (unreviewed entries).

Member: UDP-N-acetylglucosamine diphosphorylase (EC 2.7.7.23); glucosamine-1-phosphate N-acetyltransferase (EC 2.3.1.157). Genes: glmU (MHEC_11020, A0A7R7GRC6)
  N-acetyl-alpha-D-glucosamine 1-phosphate + UTP + H(+) = UDP-N-acetyl-alpha-D-glucosamine + diphosphate [RHEA:13509]
  alpha-D-glucosamine 1-phosphate + acetyl-CoA = N-acetyl-alpha-D-glucosamine 1-phosphate + CoA + H(+) [RHEA:13725]
